Protein biosynthesis > translation initiation > Pre-Initiation Complex (PIC) module > eIF1 PIC assembly factor activity
Elaeis guineensis, MapMan bin assignment (PLAZA 5.0)

Identifier: 17.4.1.1
Parent bin: Protein biosynthesis > translation initiation > Pre-Initiation Complex (PIC) module
Child terms with annotated genes: Protein biosynthesis > translation initiation > Pre-Initiation Complex (PIC) module > eIF1 PIC assembly factor activity > assembly factor (eIF1) (4); Protein biosynthesis > translation initiation > Pre-Initiation Complex (PIC) module > eIF1 PIC assembly factor activity > assembly factor (eIF1A) (3)

Protein biosynthesis > translation initiation > Pre-Initiation Complex (PIC) module > eIF1 PIC assembly factor activity > assembly factor (eIF1) (4):
p5.00_sc00009_p0148 p5.00_sc00038_p0147 p5.00_sc00168_p0007 p5.00_sc01802_p0001

Protein biosynthesis > translation initiation > Pre-Initiation Complex (PIC) module > eIF1 PIC assembly factor activity > assembly factor (eIF1A) (3):
p5.00_sc00001_p0497, p5.00_sc00018_p0124, p5.00_sc00050_p0188
